Membrane bioenergetics in Bacillus acidiproducens DSM 23148
Subsystem of EMBL GEMs Bacillus acidiproducens DSM 23148, a genome-scale metabolic model of Bacillus acidiproducens DSM 23148. It holds 4 reactions and 9 genes.
The model file names no subsystems; reactions are grouped by the subsystem or pathway that their identifiers have in BiGG, VMH, KEGG or MetaCyc, so a group may be only a fragment of its pathway.

1. FMN reductase  NADPH dependent (FMNRy)
   FMN + H+ + NADPH => NADP+ + Flavin mononucleotide reduced  (cytosol)
   Genes: WP_018665350.1

2. Menaquinol oxidase  71 protons (CYTB_B2)
   2 H+ [cytosol] + 0.5 O2 [cytosol] + Menaquinol 7 [cytosol] => H2O [cytosol] + 2 H+ [extracellular space] + Menaquinone 7 [cytosol]
   Genes: WP_018665043.1 and WP_018665044.1

3. NADH dehydrogenase  Menaquinone 7  no proton (NADH4)
   H+ + NADH + Menaquinone 7 => NAD+ + Menaquinol 7  (cytosol)
   Genes: WP_018661841.1 or WP_018665250.1

4. Menauinol oxidase  72 protons (CYTB_B3)
   4 H+ [cytosol] + 0.5 O2 [cytosol] + Menaquinol 7 [cytosol] => H2O [cytosol] + 4 H+ [extracellular space] + Menaquinone 7 [cytosol]
   Genes: WP_018662066.1 and WP_018662068.1 and WP_018662070.1 and WP_018662071.1

Genes: WP_018665043.1, WP_018665044.1, WP_018662066.1, WP_018662068.1, WP_018662070.1, WP_018662071.1, WP_018665350.1, WP_018661841.1, WP_018665250.1